Base excision repair - Streptomyces poriferorum
KEGG pathway spof03410
Organism: Streptomyces poriferorum (Prokaryotes > Bacteria > Actinomycetota > Streptomyces)
Derived from the reference map by orthology, which does not show that the pathway is active here.
Class: Genetic Information Processing > Replication and repair

Base excision repair (BER) is the predominant DNA damage repair pathway for the processing of small base lesions, derived from oxidation and alkylation damages. BER is normally defined as DNA repair initiated by lesion-specific DNA glycosylases and completed by either of the two sub-pathways: short-patch BER where only one nucleotide is replaced and long-patch BER where 2-13 nucleotides are replaced. Each sub-pathway of BER relies on the formation of protein complexes that assemble at the site of the DNA lesion and facilitate repair in a coordinated fashion. This process of complex formation appears to provide an increase in specificity and efficiency to the BER pathway, thereby facilitating the maintenance of genome integrity by preventing the accumulation of highly toxic repair intermediates.

Genes:
  nth (P8A21_18080): (GenBank) endonuclease III [K10773; EC 3.2.2.-, 4.2.99.18]
  P8A21_03480: uracil-DNA glycosylase [K03648; EC 3.2.2.27]
  P8A21_05195: uracil-DNA glycosylase [K03648; EC 3.2.2.27]
  P8A21_17555: A/G-specific adenine glycosylase [K03575; EC 3.2.2.31]
  P8A21_08295: DNA-3-methyladenine glycosylase [K03652; EC 3.2.2.21]
  mutM (P8A21_28875): (GenBank) bifunctional DNA-formamidopyrimidine glycosylase/DNA-(apurinic or apyrimidinic site) lyase [K10563; EC 3.2.2.23, 4.2.99.18]
  P8A21_36450: DNA-formamidopyrimidine glycosylase family protein [K10563; EC 3.2.2.23, 4.2.99.18]
  P8A21_12710: DNA-formamidopyrimidine glycosylase family protein [K05522; EC 3.2.2.-, 4.2.99.18]
  P8A21_29675: DNA-formamidopyrimidine glycosylase family protein [K05522; EC 3.2.2.-, 4.2.99.18]
  P8A21_31920: Ada metal-binding domain-containing protein [K13529; EC 3.2.2.21]
  P8A21_33790: AlkA N-terminal domain-containing protein [K13529; EC 3.2.2.21]
  P8A21_26360: DNA-3-methyladenine glycosylase I [K01246; EC 3.2.2.20]
  mug (P8A21_04920): (GenBank) G/U mismatch-specific DNA glycosylase [K03649; EC 3.2.2.28]
  P8A21_15850: exodeoxyribonuclease III [K01142; EC 3.1.11.2]
  P8A21_33140: exodeoxyribonuclease III [K01142; EC 3.1.11.2]
  P8A21_10120: deoxyribonuclease IV [K01151; EC 3.1.21.2]
  polA (P8A21_09430): (GenBank) DNA polymerase I [K02335; EC 2.7.7.7]
  ligA (P8A21_28245): (GenBank) NAD-dependent DNA ligase LigA [K01972; EC 6.5.1.2]
  ligA (P8A21_34335): (GenBank) NAD-dependent DNA ligase LigA [K01972; EC 6.5.1.2]
